Chorismate biosynthesis in Candidatus Weimeria bifida

Class: Metabolic intermediate biosynthesis. Proteins placed by automatic annotation (unreviewed entries).

Sub-pathway: chorismate from D-erythrose 4-phosphate and phosphoenolpyruvate
Step 1 of 7: 3-deoxy-7-phosphoheptulonate synthase (EC 2.5.1.54). Genes: FRC54_09220 (A0A6N7J0L8), FRC54_06725 (A0A6N7J1X0)
  D-erythrose 4-phosphate + phosphoenolpyruvate + H2O = 7-phospho-2-dehydro-3-deoxy-D-arabino-heptonate + phosphate [RHEA:14717]
Step 2 of 7: 3-dehydroquinate synthase (EC 4.2.3.4). Genes: aroB (FRC54_06160, A0A6N7J0Y9)
  7-phospho-2-dehydro-3-deoxy-D-arabino-heptonate = 3-dehydroquinate + phosphate [RHEA:21968]
Step 3 of 7: 3-dehydroquinate dehydratase (EC 4.2.1.10). Genes: aroD (FRC54_06730, A0A6N7J0S8)
  3-dehydroquinate = 3-dehydroshikimate + H2O [RHEA:21096]
Step 4 of 7: shikimate dehydrogenase (NADP(+)) (EC 1.1.1.25); quinate/shikimate dehydrogenase [NAD(P)(+)] (EC 1.1.1.282); quinate/shikimate dehydrogenase (NAD(+)) (EC 1.1.1.24). Genes: aroE (FRC54_06720, A0A6N7J1A1)
  shikimate + NADP(+) = 3-dehydroshikimate + NADPH + H(+) [RHEA:17737]
  shikimate + NAD(+) = 3-dehydroshikimate + NADH + H(+) [RHEA:17741]
  L-quinate + NAD(+) = 3-dehydroquinate + NADH + H(+) [RHEA:22364]
Step 5 of 7: shikimate kinase (EC 2.7.1.71). Genes: aroK (FRC54_06735, A0A6N7IZC8), aroK (FRC54_10000, A0A6N7J2K9)
  shikimate + ATP = 3-phosphoshikimate + ADP + H(+) [RHEA:13121]
Step 6 of 7: 3-phosphoshikimate 1-carboxyvinyltransferase (EC 2.5.1.19). Genes: aroA (FRC54_01745, A0A6N7IYM6)
  3-phosphoshikimate + phosphoenolpyruvate = 5-O-(1-carboxyvinyl)-3-phosphoshikimate + phosphate [RHEA:21256]
Step 7 of 7: chorismate synthase (EC 4.2.3.5). Genes: aroC (FRC54_05905, A0A6N7J1G6)
  5-O-(1-carboxyvinyl)-3-phosphoshikimate = chorismate + phosphate [RHEA:21020]
